Hydrogen sulfide biosynthesis in Streptomyces radiopugnans

Class: Sulfur metabolism. Proteins placed by automatic annotation (unreviewed entries).

Sub-pathway: sulfite from sulfate
Step 2 of 3: adenylyl-sulfate kinase (EC 2.7.1.25). Genes: cysC (SAMN05216481_108101, A0A1H9G573)
  adenosine 5'-phosphosulfate + ATP = 3'-phosphoadenylyl sulfate + ADP + H(+) [RHEA:24152]
